Isoprenoid biosynthesis in Ponticoccus alexandrii C31

Genome GCF_016806125.1 (Alphaproteobacteria); 12 of 18 orthologous groups present.

- GlpA, Glycerol-3-phosphate dehydrogenase (COG0578; EC 1.1.5.3): GQA70_RS00745 (WP_023848573.1, 502 aa), GQA70_RS00790 (WP_023848563.1, 548 aa), GQA70_RS18255 (WP_023850320.1, 530 aa)
  a quinone + sn-glycerol 3-phosphate = dihydroxyacetone phosphate + a quinol
- GpsA, Glycerol-3-phosphate dehydrogenase (COG0240; EC 1.1.1.94): GQA70_RS00495 (WP_023848622.1, 315 aa)
  (1) sn-glycerol 3-phosphate + NAD(+) = dihydroxyacetone phosphate + NADH + H(+). (2) sn-glycerol 3-phosphate + NADP(+) = dihydroxyacetone phosphate + NADPH + H(+)
- DAK1, Dihydroxyacetone kinase (COG2376; EC 2.7.1.29;EC 2.7.1.121): GQA70_RS21935 (WP_023851988.1, 694 aa), GQA70_RS21940 (WP_023851987.1, 203 aa), GQA70_RS21945 (WP_023851986.1, 210 aa), GQA70_RS21950 (WP_023851985.1, 334 aa)
  dihydroxyacetone + ATP = dihydroxyacetone phosphate + ADP + H(+); dihydroxyacetone + phosphoenolpyruvate = dihydroxyacetone phosphate + pyruvate
- HMG1, Hydroxymethylglutaryl-CoA reductase (COG1257; EC 1.1.1.34): GQA70_RS23855 (WP_023852086.1, 435 aa)
  (R)-mevalonate + 2 NADP(+) + CoA = (3S)-3-hydroxy-3-methylglutaryl-CoA + 2 NADPH + 2 H(+)
- LldD, Isopentenyl-diphosphate delta-isomerase (COG1304; EC 5.3.3.2): GQA70_RS11785 (WP_023851211.1, 387 aa), GQA70_RS13325 (WP_023850456.1, 385 aa), GQA70_RS16685 (WP_023848022.1, 377 aa), GQA70_RS17205 (WP_023849083.1, 379 aa), GQA70_RS22230 (WP_023852291.1, 376 aa)
  isopentenyl diphosphate = dimethylallyl diphosphate
- Dxr, 1-deoxy-D-xylulose 5-phosphate reductoisomerase (COG0743; EC 1.1.1.267): GQA70_RS10025 (WP_023850502.1, 388 aa)
  2-C-methyl-D-erythritol 4-phosphate + NADP(+) = 1-deoxy-D-xylulose 5-phosphate + NADPH + H(+)
- IspA, Geranylgeranyl pyrophosphate synthase (COG0142; EC 2.5.1.10): GQA70_RS15940 (WP_052260383.1, 268 aa), GQA70_RS16495 (WP_023848102.1, 332 aa)
  isopentenyl diphosphate + (2E)-geranyl diphosphate = (2E,6E)-farnesyl diphosphate + diphosphate
- IspD, 2-C-methyl-D-erythritol 4-phosphate cytidylyltransferase (COG1211; EC 2.7.7.60): GQA70_RS10860 (WP_023849343.1, 377 aa)
  2-C-methyl-D-erythritol 4-phosphate + CTP + H(+) = 4-CDP-2-C-methyl-D-erythritol + diphosphate
- IspE, 4-diphosphocytidyl-2-C-methyl-D-erythritol 2-phosphate synthase (COG1947; EC 2.7.1.148): GQA70_RS16500 (WP_031321784.1, 274 aa)
  4-CDP-2-C-methyl-D-erythritol + ATP = 4-CDP-2-C-methyl-D-erythritol 2-phosphate + ADP + H(+)
- IspF, 2-C-methyl-D-erythritol 2,4-cyclodiphosphate synthase (COG0245; EC 4.6.1.12): GQA70_RS10860 (WP_023849343.1, 377 aa)
  4-CDP-2-C-methyl-D-erythritol 2-phosphate = 2-C-methyl-D-erythritol 2,4-cyclic diphosphate + CMP
- IspG, 4-hydroxy-3-methylbut-2-enyl diphosphate synthase IspG/GcpE (COG0821; EC 1.17.7.1;EC 1.17.7.3): GQA70_RS09520 (WP_023850708.1, 375 aa)
  (2E)-4-hydroxy-3-methylbut-2-enyl diphosphate + 2 oxidized [2Fe-2S]-[ferredoxin] + H2O = 2-C-methyl-D-erythritol 2,4-cyclic diphosphate + 2 reduced [2Fe-2S]-[ferredoxin] + H(+); (2E)-4-hydroxy-3-methylbut-2-enyl diphosphate + oxidized [flavodoxin] + H2O + 2 H(+) = 2-C-methyl-D-erythritol 2,4-cyclic diphosphate + reduced [flavodoxin]
- IspH, 4-Hydroxy-3-methylbut-2-enyl diphosphate reductase IspH (COG0761; EC 1.17.7.4): GQA70_RS04635 (WP_023851743.1, 319 aa)
  (1) isopentenyl diphosphate + 2 oxidized [2Fe-2S]-[ferredoxin] + H2O = (2E)-4-hydroxy-3-methylbut-2-enyl diphosphate + 2 reduced [2Fe-2S]-[ferredoxin] + 2 H(+). (2) dimethylallyl diphosphate + 2 oxidized [2Fe-2S]-[ferredoxin] + H2O = (2E)-4-hydroxy-3-methylbut-2-enyl diphosphate + 2 reduced [2Fe-2S]-[ferredoxin] + 2 H(+)
Not found in this genome: GldA (COG0371), PksG (COG3425), ERG12 (COG1577), ERG8 (COG3890), MVD1 (COG3407), Idi (COG1443)
